Lipoprotein biosynthesis (signal peptide cleavage) in Flavobacterium urocaniciphilum

Class: Protein modification. Proteins placed by automatic annotation (unreviewed entries).

Other members. Genes: lspA (SAMN05444005_103235, A0A1H9BV94)
